Organism: Chelonobacter oris. Proteins placed by automatic annotation (unreviewed entries).

Other members. Genes: OA57_01745 (A0A0A3AV74)

Pathway: L-tyrosine biosynthesis (amino-acid biosynthesis) in Chelonobacter oris.
